A KEGG organism pathway
Organism: Plasmodium falciparum 3D7 (Eukaryotes > Protists > Alveolates > Apicomplexans)
Derived from the reference map by orthology, which does not show that the pathway is active here.

[Reaction sequence 1]
1. GTP => Formamidopyrimidine nucleoside triphosphate. GTP + H2O <=> Formamidopyrimidine nucleoside triphosphate (R00428, EC 3.5.4.16). Catalysed by GTP cyclohydrolase IA: PF3D7_1224000.
2. Formamidopyrimidine nucleoside triphosphate => 2,5-Diaminopyrimidine nucleoside triphosphate. Formamidopyrimidine nucleoside triphosphate + H2O <=> 2,5-Diaminopyrimidine nucleoside triphosphate + Formate (R05046, EC 3.5.4.16). Catalysed by GTP cyclohydrolase IA: PF3D7_1224000.
3. 2,5-Diaminopyrimidine nucleoside triphosphate <=> 2,5-Diamino-6-(5'-triphosphoryl-3',4'-trihydroxy-2'-oxopentyl)-amino-4-oxopyrimidine (R05048, EC 3.5.4.16). Catalysed by GTP cyclohydrolase IA: PF3D7_1224000.
4. 2,5-Diamino-6-(5'-triphosphoryl-3',4'-trihydroxy-2'-oxopentyl)-amino-4-oxopyrimidine => 7,8-Dihydroneopterin 3'-triphosphate. 7,8-Dihydroneopterin 3'-triphosphate + H2O <=> 2,5-Diamino-6-(5'-triphosphoryl-3',4'-trihydroxy-2'-oxopentyl)-amino-4-oxopyrimidine (R04639, EC 3.5.4.16). Catalysed by GTP cyclohydrolase IA: PF3D7_1224000.
5. 7,8-Dihydroneopterin 3'-triphosphate => 6-(Hydroxymethyl)-7,8-dihydropterin. 7,8-Dihydroneopterin 3'-triphosphate <=> 6-(Hydroxymethyl)-7,8-dihydropterin + Glycolaldehyde triphosphate (R11719, EC 4.1.2.60). Catalysed by dihydroneopterin triphosphate aldolase (PTPS-III) / 6-pyruvoyltetrahydropterin synthase: PF3D7_0628000.
6. 6-(Hydroxymethyl)-7,8-dihydropterin => 6-Hydroxymethyl-7,8-dihydropterin diphosphate. ATP + 6-(Hydroxymethyl)-7,8-dihydropterin <=> AMP + 6-Hydroxymethyl-7,8-dihydropterin diphosphate (R03503, EC 2.7.6.3). Catalysed by 2-amino-4-hydroxy-6-hydroxymethyldihydropteridine diphosphokinase / dihydropteroate synthase: PF3D7_0810800.
7. 6-Hydroxymethyl-7,8-dihydropterin diphosphate => Dihydropteroate. 6-Hydroxymethyl-7,8-dihydropterin diphosphate + 4-Aminobenzoate <=> Diphosphate + Dihydropteroate (R03067, EC 2.5.1.15). Catalysed by 2-amino-4-hydroxy-6-hydroxymethyldihydropteridine diphosphokinase / dihydropteroate synthase: PF3D7_0810800.
  Alternative to steps 6-7: 6-(Hydroxymethyl)-7,8-dihydropterin => Dihydropteroate. 6-(Hydroxymethyl)-7,8-dihydropterin + 4-Aminobenzoate <=> Dihydropteroate + H2O (R03066, EC 2.5.1.15). Catalysed by 2-amino-4-hydroxy-6-hydroxymethyldihydropteridine diphosphokinase / dihydropteroate synthase: PF3D7_0810800.
8. Dihydropteroate => Dihydrofolate. ATP + Dihydropteroate + L-Glutamate <=> ADP + Orthophosphate + Dihydrofolate (R02237, EC 6.3.2.12, 6.3.2.17). Catalysed by dihydrofolate synthase / folylpolyglutamate synthase: PF3D7_1324800.
9. Dihydrofolate <=> Tetrahydrofolate. Tetrahydrofolate + NAD+ <=> Dihydrofolate + NADH + H+ (R00936, EC 1.5.1.3). Catalysed by dihydrofolate reductase / thymidylate synthase: PF3D7_0417200. Alternatively: Tetrahydrofolate + NADP+ <=> Dihydrofolate + NADPH + H+ (R00939, EC 1.5.1.3). Catalysed by dihydrofolate reductase / thymidylate synthase: PF3D7_0417200.

[Further reactions]
  7,8-Dihydroneopterin 3'-triphosphate => 7,8-Dihydroneopterin. 7,8-Dihydroneopterin 3'-triphosphate + 3 H2O <=> 7,8-Dihydroneopterin + 3 Orthophosphate (R04620, EC 3.1.3.1). Catalysed by alkaline phosphatase D: PF3D7_0912400.
  7,8-Dihydroneopterin 3'-triphosphate => 6-Pyruvoyltetrahydropterin. 7,8-Dihydroneopterin 3'-triphosphate <=> 6-Pyruvoyltetrahydropterin + Triphosphate (R04286, EC 4.2.3.12). Catalysed by dihydroneopterin triphosphate aldolase (PTPS-III) / 6-pyruvoyltetrahydropterin synthase: PF3D7_0628000.
  Dihydrofolate <=> Folate. Dihydrofolate + NAD+ <=> Folate + NADH + H+ (R02235, EC 1.5.1.3). Catalysed by dihydrofolate reductase / thymidylate synthase: PF3D7_0417200.
  Folate => Tetrahydrofolate. Tetrahydrofolate + 2 NAD+ <=> Folate + 2 NADH + 2 H+ (R00937, EC 1.5.1.3). Catalysed by dihydrofolate reductase / thymidylate synthase: PF3D7_0417200.
  Tetrahydrofolate <=> THF-L-glutamate. ATP + Tetrahydrofolate + L-Glutamate <=> ADP + Orthophosphate + THF-L-glutamate (R00942, EC 6.3.2.17). Catalysed by dihydrofolate synthase / folylpolyglutamate synthase: PF3D7_1324800.
  Folate => Tetrahydrofolate. Tetrahydrofolate + 2 NADP+ <=> Folate + 2 NADPH + 2 H+ (R00940, EC 1.5.1.3). Catalysed by dihydrofolate reductase / thymidylate synthase: PF3D7_0417200.
  Dihydrofolate <=> Folate. Dihydrofolate + NADP+ <=> Folate + NADPH + H+ (R02236, EC 1.5.1.3). Catalysed by dihydrofolate reductase / thymidylate synthase: PF3D7_0417200.
  4a-Hydroxytetrahydrobiopterin => Dihydrobiopterin. 4a-Hydroxytetrahydrobiopterin <=> Dihydrobiopterin + H2O (R04734, EC 4.2.1.96). Catalysed by 4a-hydroxytetrahydrobiopterin dehydratase: PF3D7_1108300.
  Chorismate => 4-Amino-4-deoxychorismate. Chorismate + L-Glutamine <=> 4-Amino-4-deoxychorismate + L-Glutamate (R01716, EC 2.6.1.85). Catalysed by para-aminobenzoate synthetase: PF3D7_0922400.
  THF-polyglutamate <=> THF-polyglutamate. ATP + THF-polyglutamate(n) + L-Glutamate <=> ADP + Orthophosphate + THF-polyglutamate(n+1) (R04241, EC 6.3.2.17). Catalysed by dihydrofolate synthase / folylpolyglutamate synthase: PF3D7_1324800.

[Compounds on the reference map, across all species]
GTP; Tetrahydrofolate; 5-Phospho-alpha-D-ribose 1-diphosphate; 4-Hydroxybenzoate; Chorismate; Glycolaldehyde; Dihydrobiopterin; Tetrahydrobiopterin; Dihydrofolate; Folate; 4-Aminobenzoate; Sepiapterin; Dihydropteroate; 5,6,7,8-Tetrahydromethanopterin; 6-(Hydroxymethyl)-7,8-dihydropterin; 2,5-Diamino-6-(5-phospho-D-ribosylamino)pyrimidin-4(3H)-one; Pyrimidodiazepine; 7,8-Dihydrobiopterin; THF-polyglutamate; 6-Pyruvoyltetrahydropterin; 6-Lactoyl-5,6,7,8-tetrahydropterin; 6-Hydroxymethyl-7,8-dihydropterin diphosphate; 7,8-Dihydroneopterin; 7,8-Dihydroneopterin 3'-triphosphate; Formamidopyrimidine nucleoside triphosphate; 2,5-Diaminopyrimidine nucleoside triphosphate; Molybdopterin; Dihydroneopterin phosphate; Neopterin; 7,8-Dihydromethanopterin; 2,5-Diamino-6-(5'-triphosphoryl-3',4'-trihydroxy-2'-oxopentyl)-amino-4-oxopyrimidine; Biopterin; THF-L-glutamate; 4-Amino-4-deoxychorismate; 4a-Hydroxytetrahydrobiopterin; 7-Cyano-7-carbaguanine; 7-Aminomethyl-7-carbaguanine; Molybdoenzyme molybdenum cofactor; Precursor Z; Tetrahydrosarcinapterin; Adenylated molybdopterin; Guanylyl molybdenum cofactor; 6-Carboxy-5,6,7,8-tetrahydropterin; 7-Carboxy-7-carbaguanine; L-threo-Tetrahydrobiopterin; 4-(beta-D-Ribofuranosyl)aniline 5'-phosphate; N-[(7,8-Dihydropterin-6-yl)methyl]-4-(beta-D-ribofuranosyl)aniline 5'-phosphate; 7,8-Dihydroneopterin 2'-phosphate; 7,8-Dihydroneopterin 2',3'-cyclic phosphate; 5,6,7,8-Tetrahydromonapterin; 7,8-Dihydromonapterin; 7,8-Dihydroxanthopterin; 7,8-Dihydromonapterin 3'-triphosphate; 4-(beta-D-Ribofuranosyl)phenol 5'-phosphate; (8S)-3',8-Cyclo-7,8-dihydroguanosine 5'-triphosphate; Cytidylyl molybdenum cofactor; Thio-molybdenum cofactor; 6-(1'-Hydroxy-2'-oxopropyl)-tetrahydropterin

The pathway described above: Folate biosynthesis - Plasmodium falciparum 3D7
KEGG pathway pfa00790
Class: Metabolism > Metabolism of cofactors and vitamins

[Modules complete in this genome]
  Tetrahydrofolate biosynthesis, mediated by PTPS, GTP => THF (M00841)

[Related pathways]
  Purine metabolism; Phenylalanine, tyrosine and tryptophan biosynthesis; One carbon pool by folate

[References]
  Nishizuka Y et al. [Cellular Functions and Metabolic Maps] (In Japanese) Tokyo Kagaku Dojin (1997)
  Schwarz G et al. Molybdenum cofactors, enzymes and pathways. Nature 460:839-47 (2009) doi:10.1038/nature08302
  Hanzelmann P and Schindelin H. Binding of 5'-GTP to the C-terminal FeS cluster of the radical S-adenosylmethionine enzyme MoaA provides insights into its mechanism. Proc Natl Acad Sci U S A 103:6829-34 (2006) doi:10.1073/pnas.0510711103
  Daniels JN et al. Crystal structure of a molybdopterin synthase-precursor Z complex: insight into its sulfur transfer mechanism and its role in molybdenum cofactor deficiency. Biochemistry 47:615-26 (2008) doi:10.1021/bi701734g
  Wuebbens MM and Rajagopalan KV. Mechanistic and mutational studies of Escherichia coli molybdopterin synthase clarify the final step of molybdopterin biosynthesis. J Biol Chem 278:14523-32 (2003) doi:10.1074/jbc.M300453200
  Werner ER et al. Tetrahydrobiopterin: biochemistry and pathophysiology. Biochem J 438:397-414 (2011) doi:10.1042/BJ20110293
  Iino T et al. Tetrahydrobiopterin is synthesized from 6-pyruvoyl-tetrahydropterin by the human aldo-keto reductase AKR1 family members. Arch Biochem Biophys 416:180-7 (2003) doi:10.1016/S0003-9861(03)00295-9
  Park YS et al. Human carbonyl and aldose reductases: new catalytic functions in tetrahydrobiopterin biosynthesis. Biochem Biophys Res Commun 175:738-44 (1991) PMID:1902669
